EMBL GEMs Haloechinothrix alba DSM 45207: Transport, Inner Membrane
Organism: Haloechinothrix alba DSM 45207
94 reactions and 38 genes.
The model file names no subsystems; reactions are grouped by the subsystem or pathway that their identifiers have in BiGG, VMH, KEGG or MetaCyc, so a group may be only a fragment of its pathway.

reaction | equation | compartment | EC | gene rule | PMID
12DGR120tipp: 1,2 diacylglycerol transport via flipping (periplasm to cytoplasm, n-C12:0) | 1,2-Diacyl-sn-glycerol (didodecanoyl, n-C12:0) [periplasm] → 1,2-Diacyl-sn-glycerol (didodecanoyl, n-C12:0) [cytosol] | several | - | - | -
12DGR140tipp: 1,2 diacylglycerol transport via flipping (periplasm to cytoplasm, n-C14:0) | 1,2-Diacyl-sn-glycerol (ditetradecanoyl, n-C14:0) [periplasm] → 1,2-Diacyl-sn-glycerol (ditetradecanoyl, n-C14:0) [cytosol] | several | - | - | -
12DGR141tipp: 1,2 diacylglycerol transport via flipping (periplasm to cytoplasm, n-C14:1) | 1,2-Diacyl-sn-glycerol (ditetradec-7-enoyl, n-C14:1) [periplasm] → 1,2-Diacyl-sn-glycerol (ditetradec-7-enoyl, n-C14:1) [cytosol] | several | - | - | -
12DGR161tipp: 1,2 diacylglycerol transport via flipping (periplasm to cytoplasm, n-C16:1) | 1,2-Diacyl-sn-glycerol (dihexadec-9-enoyl, n-C16:1) [periplasm] → 1,2-Diacyl-sn-glycerol (dihexadec-9-enoyl, n-C16:1) [cytosol] | several | - | - | -
12DGR180tipp: 1,2 diacylglycerol transport via flipping (periplasm to cytoplasm, n-C18:0) | 1,2-Diacyl-sn-glycerol (dioctadecanoyl, n-C18:0) [periplasm] → 1,2-Diacyl-sn-glycerol (dioctadecanoyl, n-C18:0) [cytosol] | several | - | - | -
12DGR181tipp: 1,2 diacylglycerol transport via flipping (periplasm to cytoplasm, n-C18:1) | 1,2-Diacyl-sn-glycerol (dioctadec-11-enoyl, n-C18:1) [periplasm] → 1,2-Diacyl-sn-glycerol (dioctadec-11-enoyl, n-C18:1) [cytosol] | several | - | - | -
2AGPE120tipp: 2-Acyl-sn-glycero-3-phosphoethanolamine (n-C12:0) transporter via facilitated diffusion (periplasm) | 2-Acyl-sn-glycero-3-phosphoethanolamine (n-C12:0) [periplasm] → 2-Acyl-sn-glycero-3-phosphoethanolamine (n-C12:0) [cytosol] | several | - | - | -
2AGPE140tipp: 2-Acyl-sn-glycero-3-phosphoethanolamine (n-C14:0) transporter via facilitated diffusion (periplasm) | 2-Acyl-sn-glycero-3-phosphoethanolamine (n-C14:0) [periplasm] → 2-Acyl-sn-glycero-3-phosphoethanolamine (n-C14:0) [cytosol] | several | - | - | -
2AGPE141tipp: 2-Acyl-sn-glycero-3-phosphoethanolamine (n-C14:1) transporter via facilitated diffusion (periplasm) | 2-Acyl-sn-glycero-3-phosphoethanolamine (n-C14:1) [periplasm] → 2-Acyl-sn-glycero-3-phosphoethanolamine (n-C14:1) [cytosol] | several | - | - | -
2AGPE161tipp: 2-Acyl-sn-glycero-3-phosphoethanolamine (n-C16:1) transporter via facilitated diffusion (periplasm) | 2-Acyl-sn-glycero-3-phosphoethanolamine (n-C16:1) [periplasm] → 2-Acyl-sn-glycero-3-phosphoethanolamine (n-C16:1) [cytosol] | several | - | - | -
2AGPE180tipp: 2-Acyl-sn-glycero-3-phosphoethanolamine (n-C18:0) transporter via facilitated diffusion (periplasm) | 2-Acyl-sn-glycero-3-phosphoethanolamine (n-C18:0) [periplasm] → 2-Acyl-sn-glycero-3-phosphoethanolamine (n-C18:0) [cytosol] | several | - | - | -
2AGPE181tipp: 2-Acyl-sn-glycero-3-phosphoethanolamine (n-C18:1) transporter via facilitated diffusion (periplasm) | 2-Acyl-sn-glycero-3-phosphoethanolamine (n-C18:1) [periplasm] → 2-Acyl-sn-glycero-3-phosphoethanolamine (n-C18:1) [cytosol] | several | - | - | -
2AGPG120tipp: 2-Acyl-sn-glycero-3-phosphoglycerol (n-C12:0) transporter via facilitated diffusion (periplasm) | 2-Acyl-sn-glycero-3-phosphoglycerol (n-C12:0) [periplasm] → 2-Acyl-sn-glycero-3-phosphoglycerol (n-C12:0) [cytosol] | several | - | - | -
2AGPG140tipp: 2-Acyl-sn-glycero-3-phosphoglycerol (n-C14:0) transporter via facilitated diffusion (periplasm) | 2-Acyl-sn-glycero-3-phosphoglycerol (n-C14:0) [periplasm] → 2-Acyl-sn-glycero-3-phosphoglycerol (n-C14:0) [cytosol] | several | - | - | -
2AGPG141tipp: 2-Acyl-sn-glycero-3-phosphoglycerol (n-C14:1) transporter via facilitated diffusion (periplasm) | 2-Acyl-sn-glycero-3-phosphoglycerol (n-C14:1) [periplasm] → 2-Acyl-sn-glycero-3-phosphoglycerol (n-C14:1) [cytosol] | several | - | - | -
2AGPG161tipp: 2-Acyl-sn-glycero-3-phosphoglycerol (n-C16:1) transporter via facilitated diffusion (periplasm) | 2-Acyl-sn-glycero-3-phosphoglycerol (n-C16:1) [periplasm] → 2-Acyl-sn-glycero-3-phosphoglycerol (n-C16:1) [cytosol] | several | - | - | -
2AGPG181tipp: 2-Acyl-sn-glycero-3-phosphoglycerol (n-C18:1) transporter via facilitated diffusion (periplasm) | 2-Acyl-sn-glycero-3-phosphoglycerol (n-C18:1) [periplasm] → 2-Acyl-sn-glycero-3-phosphoglycerol (n-C18:1) [cytosol] | several | - | - | -
4HBALDt2pp: 4-hydroxybenzoaldehyde transport in via proton symport  (periplasm) | H+ [periplasm] + 4-Hydroxybenzaldehyde [periplasm] → H+ [cytosol] + 4-Hydroxybenzaldehyde [cytosol] | several | - | - | -
4HOXPACt2pp: 4 hydroxyphenylacetate transport in via proton symport periplasm | H+ [periplasm] + 4-Hydroxyphenylacetate [periplasm] → H+ [cytosol] + 4-Hydroxyphenylacetate [cytosol] | several | - | WP_089303530.1 | -
ACt2rpp: Acetate reversible transport via proton symport (periplasm) | Acetate [periplasm] + H+ [periplasm] ⇌ Acetate [cytosol] + H+ [cytosol] | several | - | WP_089300402.1 | -
ACt4pp: Na+/Acetate symport (periplasm) | Acetate [periplasm] + Sodium [periplasm] ⇌ Acetate [cytosol] + Sodium [cytosol] | several | - | WP_089300402.1 or WP_089300407.1 | -
ADEt2rpp: Adenine transport via proton symport (reversible) (periplasm) | Adenine [periplasm] + H+ [periplasm] ⇌ Adenine [cytosol] + H+ [cytosol] | several | - | WP_089301972.1 | -
ALAALAabcpp: D-alanyl-D-alanine (DalaDala) transport via ABC system (periplasm) | ATP [cytosol] + H2O [cytosol] + D-Alanyl-D-alanine [periplasm] → ADP [cytosol] + D-Alanyl-D-alanine [cytosol] + H+ [cytosol] + Phosphate [cytosol] | several | - | WP_089299720.1 and WP_089303404.1 and WP_089303405.1 and WP_089303406.1 and WP_089303407.1 | -
ALLTNt2rpp: Allantoin transport in via proton symport (periplasm) | Allantoin [periplasm] + H+ [periplasm] ⇌ Allantoin [cytosol] + H+ [cytosol] | several | - | WP_089302433.1 | -
ARGabcpp: L-arginine transport via ABC system (periplasm) | ATP [cytosol] + H2O [cytosol] + L-Arginine [periplasm] → ADP [cytosol] + L-Arginine [cytosol] + H+ [cytosol] + Phosphate [cytosol] | several | 3.6.3.21 | WP_089299636.1 and WP_089301525.1 | -
ARGAGMt7pp: Arginine/agmatine antiport (periplasm) | Agmatine [cytosol] + L-Arginine [periplasm] ⇌ L-Arginine [cytosol] + Agmatine [periplasm] | several | - | - | -
ASO3t4pp: Arsenite transporter via sodium antiport (periplasm) | Arsenite [cytosol] + Sodium [periplasm] → Sodium [cytosol] + Arsenite [periplasm] | several | - | WP_089300552.1 | -
BUTt2rpp: Butyrate transport via proton symport, reversible (periplasm) | Butyrate (n-C4:0) [periplasm] + H+ [periplasm] ⇌ Butyrate (n-C4:0) [cytosol] + H+ [cytosol] | several | - | WP_089300402.1 | -
BUTt4pp: Butyrate transport via sodium symport (periplasm) | Butyrate (n-C4:0) [periplasm] + Sodium [periplasm] → Butyrate (n-C4:0) [cytosol] + Sodium [cytosol] | several | - | WP_089300402.1 | -
BZALt2pp: Benzaldehyde transport in via proton symport (periplasm) | H+ [periplasm] + Benzaldehyde [periplasm] → H+ [cytosol] + Benzaldehyde [cytosol] | several | - | - | -
CA2abcpp: Calcium transport via ABC system (periplasm) | ATP [cytosol] + H2O [cytosol] + Calcium [periplasm] → ADP [cytosol] + Calcium [cytosol] + H+ [cytosol] + Phosphate [cytosol] | several | 3.6.3.8 | - | -
CGLYabcpp: L-Cysteinylglycine (Cys-Gly) transport via ABC system (periplasm) | ATP [cytosol] + H2O [cytosol] + Cys-Gly [periplasm] → ADP [cytosol] + Cys-Gly [cytosol] + H+ [cytosol] + Phosphate [cytosol] | several | - | WP_089299720.1 and WP_089303404.1 and WP_089303405.1 and WP_089303406.1 and WP_089303407.1 | -
CHLt2pp: Choline transport via proton symport (periplasm) | Choline [periplasm] + H+ [periplasm] → Choline [cytosol] + H+ [cytosol] | several | - | WP_089299546.1 | -
DARBt3ipp: D-arabinose transport via proton antiport (periplasm) | H+ [periplasm] + D Arabinose [cytosol] → H+ [cytosol] + D Arabinose [periplasm] | several | - | WP_089300123.1 | -
FE3Gabcpp: Iron (III) transport via ABC system (GTP) (periplasm) | GTP [cytosol] + H2O [cytosol] + Fe3+ [periplasm] → Fe3+ [cytosol] + GDP [cytosol] + H+ [cytosol] + Phosphate [cytosol] | several | - | WP_089301649.1 | -
FEENTER2tpp: Enterochelin transport2 via ABC system periplasm | ATP [cytosol] + Enterochelin [cytosol] + H2O [cytosol] → ADP [cytosol] + H+ [cytosol] + Phosphate [cytosol] + Enterochelin [periplasm] | several | - | WP_089299679.1 | -
G3PGabcpp: Sn-glycerol-3-phosphoglycerol transport via ABC system (periplasm) | ATP [cytosol] + H2O [cytosol] + Glycerophosphoglycerol [periplasm] → ADP [cytosol] + Glycerophosphoglycerol [cytosol] + H+ [cytosol] + Phosphate [cytosol] | several | - | - | -
GLCNt2rpp: D-gluconate transport via proton symport, reversible (periplasm) | D-Gluconate [periplasm] + H+ [periplasm] ⇌ D-Gluconate [cytosol] + H+ [cytosol] | several | - | - | -
GLCURt2rpp: D-glucuronate transport via proton symport, reversible (periplasm) | D-Glucuronate [periplasm] + H+ [periplasm] ⇌ D-Glucuronate [cytosol] + H+ [cytosol] | several | - | WP_089300068.1 | -
GLYCLTt2rpp: Glycolate transport via proton symport, reversible (periplasm) | Glycolate [periplasm] + H+ [periplasm] ⇌ Glycolate [cytosol] + H+ [cytosol] | several | - | - | -
GLYCLTt4pp: Glycolate transport via sodium symport (periplasm) | Glycolate [periplasm] + Sodium [periplasm] → Glycolate [cytosol] + Sodium [cytosol] | several | - | WP_089300407.1 | -
GLYCtpp: Glycerol transport via channel (periplasm) | Glycerol [cytosol] ⇌ Glycerol [periplasm] | several | - | none (spontaneous) | -
GTHRDabc2pp: Glutathione export via ABC system (cytoplasm to periplasm) | ATP [cytosol] + Reduced glutathione [cytosol] + H2O [cytosol] → ADP [cytosol] + H+ [cytosol] + Phosphate [cytosol] + Reduced glutathione [periplasm] | several | - | WP_089302179.1 | -
GUAt2pp: Guanine transport in via proton symport (periplasm) | Guanine [periplasm] + H+ [periplasm] → Guanine [cytosol] + H+ [cytosol] | several | - | WP_089301972.1 | -
GUAtpp: Guanine transport via diffusion (periplasm) | Guanine [periplasm] ⇌ Guanine [cytosol] | several | - | - | -
H2Otpp: H2O transport via diffusion (periplasm) | H2O [periplasm] ⇌ H2O [cytosol] | several | - | none (spontaneous) | -
HEXt2rpp: Hexanoate transport via proton symport, reversible (periplasm) | H+ [periplasm] + Hexanoate (n-C6:0) [periplasm] ⇌ H+ [cytosol] + Hexanoate (n-C6:0) [cytosol] | several | - | - | -
HXANt2pp: Hypoxanthine transport in via proton symport (periplasm) | H+ [periplasm] + Hypoxanthine [periplasm] → H+ [cytosol] + Hypoxanthine [cytosol] | several | - | WP_089301972.1 | -
HYXNtpp: Hypoxanthine transport (periplasm) | Hypoxanthine [periplasm] ⇌ Hypoxanthine [cytosol] | several | - | - | -
ILEabcpp: L-isoleucine transport via ABC system (periplasm) | ATP [cytosol] + H2O [cytosol] + L-Isoleucine [periplasm] → ADP [cytosol] + H+ [cytosol] + L-Isoleucine [cytosol] + Phosphate [cytosol] | several | - | WP_089299804.1 and WP_089301657.1 and WP_089301658.1 and WP_089301659.1 and WP_089301660.1 | -
LEUabcpp: L-leucine transport via ABC system (periplasm) | ATP [cytosol] + H2O [cytosol] + L-Leucine [periplasm] → ADP [cytosol] + H+ [cytosol] + L-Leucine [cytosol] + Phosphate [cytosol] | several | - | (WP_089299804.1 and WP_089301657.1 and WP_089301658.1 and WP_089301659.1 and WP_089301660.1) or (WP_089303489.1 and WP_089303490.1 and WP_089303491.1 and WP_089303492.1 and WP_089303494.1) | -
MSO3abcpp: Methanesulfonate transport via ABC system (periplasm) | ATP [cytosol] + H2O [cytosol] + Methanesulfonate [periplasm] → ADP [cytosol] + H+ [cytosol] + Methanesulfonate [cytosol] + Phosphate [cytosol] | several | - | WP_089300972.1 and WP_089300973.1 and WP_089301833.1 | -
PA120abcpp: Phosphatidate transport via ABC system (n-C12:0, periplasm) | ATP [cytosol] + H2O [cytosol] + 1,2-didodecanoyl-sn-glycerol 3-phosphate [cytosol] → ADP [cytosol] + H+ [cytosol] + Phosphate [cytosol] + 1,2-didodecanoyl-sn-glycerol 3-phosphate [periplasm] | several | - | WP_089302698.1 | -
PA140abcpp: Phosphatidate transport via ABC system (n-C14:0, periplasm) | ATP [cytosol] + H2O [cytosol] + 1,2-ditetradecanoyl-sn-glycerol 3-phosphate [cytosol] → ADP [cytosol] + H+ [cytosol] + Phosphate [cytosol] + 1,2-ditetradecanoyl-sn-glycerol 3-phosphate [periplasm] | several | - | WP_089302698.1 | -
PA141abcpp: Phosphatidate transport via ABC system (n-C14:1, periplasm) | ATP [cytosol] + H2O [cytosol] + 1,2-ditetradec-7-enoyl-sn-glycerol 3-phosphate [cytosol] → ADP [cytosol] + H+ [cytosol] + Phosphate [cytosol] + 1,2-ditetradec-7-enoyl-sn-glycerol 3-phosphate [periplasm] | several | - | WP_089302698.1 | -
PA161abcpp: Phosphatidate transport via ABC system (n-C16:1, periplasm) | ATP [cytosol] + H2O [cytosol] + 1,2-dihexadec-9-enoyl-sn-glycerol 3-phosphate [cytosol] → ADP [cytosol] + H+ [cytosol] + Phosphate [cytosol] + 1,2-dihexadec-9-enoyl-sn-glycerol 3-phosphate [periplasm] | several | - | WP_089302698.1 | -
PA181abcpp: Phosphatidate transport via ABC system (n-C18:1, periplasm) | ATP [cytosol] + H2O [cytosol] + 1,2-dioctadec-11-enoyl-sn-glycerol 3-phosphate [cytosol] → ADP [cytosol] + H+ [cytosol] + Phosphate [cytosol] + 1,2-dioctadec-11-enoyl-sn-glycerol 3-phosphate [periplasm] | several | - | WP_089302698.1 | -
PACt3: Phenylacetic acid transport via sodium symport MSF | Sodium [periplasm] + Phenylacetic acid [periplasm] ⇌ Sodium [cytosol] + Phenylacetic acid [cytosol] | several | - | - | -
PE120abcpp: Phosphatidylethanolamine transport via ABC system (n-C12:0, periplasm) | ATP [cytosol] + H2O [cytosol] + Phosphatidylethanolamine (didodecanoyl, n-C12:0) [cytosol] → ADP [cytosol] + H+ [cytosol] + Phosphate [cytosol] + Phosphatidylethanolamine (didodecanoyl, n-C12:0) [periplasm] | several | - | WP_089302179.1 or WP_089302698.1 | -
PE140abcpp: Phosphatidylethanolamine transport via ABC system (n-C14:0, periplasm) | ATP [cytosol] + H2O [cytosol] + Phosphatidylethanolamine (ditetradecanoyl, n-C14:0) [cytosol] → ADP [cytosol] + H+ [cytosol] + Phosphate [cytosol] + Phosphatidylethanolamine (ditetradecanoyl, n-C14:0) [periplasm] | several | - | WP_089302698.1 | -
PE141abcpp: Phosphatidylethanolamine transport via ABC system (n-C14:1, periplasm) | ATP [cytosol] + H2O [cytosol] + Phosphatidylethanolamine (ditetradec-7-enoyl, n-C14:1) [cytosol] → ADP [cytosol] + H+ [cytosol] + Phosphate [cytosol] + Phosphatidylethanolamine (ditetradec-7-enoyl, n-C14:1) [periplasm] | several | - | WP_089302698.1 | -
PE160abcpp: Phosphatidylethanolamine transport via ABC system (n-C16:0, periplasm) | ATP [cytosol] + H2O [cytosol] + Phosphatidylethanolamine (dihexadecanoyl, n-C16:0) [cytosol] → ADP [cytosol] + H+ [cytosol] + Phosphate [cytosol] + Phosphatidylethanolamine (dihexadecanoyl, n-C16:0) [periplasm] | several | - | WP_089302179.1 or WP_089302698.1 | -
PE161abcpp: Phosphatidylethanolamine transport via ABC system (n-C16:1, periplasm) | ATP [cytosol] + H2O [cytosol] + Phosphatidylethanolamine (dihexadec-9enoyl, n-C16:1) [cytosol] → ADP [cytosol] + H+ [cytosol] + Phosphate [cytosol] + Phosphatidylethanolamine (dihexadec-9enoyl, n-C16:1) [periplasm] | several | - | WP_089302179.1 or WP_089302698.1 | -
PE180abcpp: Phosphatidylethanolamine transport via ABC system (n-C18:0, periplasm) | ATP [cytosol] + H2O [cytosol] + Phosphatidylethanolamine (dioctadecanoyl, n-C18:0) [cytosol] → ADP [cytosol] + H+ [cytosol] + Phosphate [cytosol] + Phosphatidylethanolamine (dioctadecanoyl, n-C18:0) [periplasm] | several | - | WP_089302179.1 or WP_089302698.1 | -
PE181abcpp: Phosphatidylethanolamine transport via ABC system (n-C18:1, periplasm) | ATP [cytosol] + H2O [cytosol] + Phosphatidylethanolamine (dioctadec-11-enoyl, n-C18:1) [cytosol] → ADP [cytosol] + H+ [cytosol] + Phosphate [cytosol] + Phosphatidylethanolamine (dioctadec-11-enoyl, n-C18:1) [periplasm] | several | - | WP_089302179.1 or WP_089302698.1 | -
PG120abcpp: Phosphatidylglycerol transport via ABC system (n-C12:0, periplasm) | ATP [cytosol] + H2O [cytosol] + Phosphatidylglycerol (didodecanoyl, n-C12:0) [cytosol] → ADP [cytosol] + H+ [cytosol] + Phosphate [cytosol] + Phosphatidylglycerol (didodecanoyl, n-C12:0) [periplasm] | several | - | WP_089302698.1 | -
PG140abcpp: Phosphatidylglycerol transport via ABC system (n-C14:0, periplasm) | ATP [cytosol] + H2O [cytosol] + Phosphatidylglycerol (ditetradecanoyl, n-C14:0) [cytosol] → ADP [cytosol] + H+ [cytosol] + Phosphate [cytosol] + Phosphatidylglycerol (ditetradecanoyl, n-C14:0) [periplasm] | several | - | WP_089302698.1 | -
PG141abcpp: Phosphatidylglycerol transport via ABC system (n-C14:1, periplasm) | ATP [cytosol] + H2O [cytosol] + Phosphatidylglycerol (ditetradec-7-enoyl, n-C14:1) [cytosol] → ADP [cytosol] + H+ [cytosol] + Phosphate [cytosol] + Phosphatidylglycerol (ditetradec-7-enoyl, n-C14:1) [periplasm] | several | - | WP_089302698.1 | -
PG161abcpp: Phosphatidylglycerol transport via ABC system (n-C16:1, periplasm) | ATP [cytosol] + H2O [cytosol] + Phosphatidylglycerol (dihexadec-9-enoyl, n-C16:1) [cytosol] → ADP [cytosol] + H+ [cytosol] + Phosphate [cytosol] + Phosphatidylglycerol (dihexadec-9-enoyl, n-C16:1) [periplasm] | several | - | WP_089302698.1 | -
PG180abcpp: Phosphatidylglycerol transport via ABC system (n-C18:0, periplasm) | ATP [cytosol] + H2O [cytosol] + Phosphatidylglycerol (dioctadecanoyl, n-C18:0) [cytosol] → ADP [cytosol] + H+ [cytosol] + Phosphate [cytosol] + Phosphatidylglycerol (dioctadecanoyl, n-C18:0) [periplasm] | several | - | WP_089302698.1 | -
PG181abcpp: Phosphatidylglycerol transport via ABC system (n-C18:1, periplasm) | ATP [cytosol] + H2O [cytosol] + Phosphatidylglycerol (dioctadec-11-enoyl, n-C18:1) [cytosol] → ADP [cytosol] + H+ [cytosol] + Phosphate [cytosol] + Phosphatidylglycerol (dioctadec-11-enoyl, n-C18:1) [periplasm] | several | - | WP_089302698.1 | -
PHEMEabcpp: Protoheme transport via ABC system (periplasm) | ATP [cytosol] + H2O [cytosol] + Protoheme [cytosol] → ADP [cytosol] + H+ [cytosol] + Phosphate [cytosol] + Protoheme [periplasm] | several | 3.6.3.41 | - | -
PPA_1pp: Inorganic diphosphatase (one proton translocation) (periplasm) | H2O [cytosol] + Diphosphate [cytosol] → 2 Phosphate [cytosol] + H+ [periplasm] | several | 3.6.1.1 | WP_089301894.1 | -
PPAt2pp: H+/Propionate symporter (periplasm) | H+ [periplasm] + Propionate (n-C3:0) [periplasm] → H+ [cytosol] + Propionate (n-C3:0) [cytosol] | several | - | WP_089300402.1 | -
PPAt4pp: Na+/Propionate symporter (periplasm) | Sodium [periplasm] + Propionate (n-C3:0) [periplasm] → Sodium [cytosol] + Propionate (n-C3:0) [cytosol] | several | - | WP_089300402.1 or WP_089301543.1 | -
PROabcpp: L-proline transport via ABC system (periplasm) | ATP [cytosol] + H2O [cytosol] + L-Proline [periplasm] → ADP [cytosol] + H+ [cytosol] + Phosphate [cytosol] + L-Proline [cytosol] | several | - | WP_089303489.1 and WP_089303490.1 and WP_089303491.1 and WP_089303492.1 and WP_089303494.1 | -
PROt2rpp: L-proline reversible transport via proton symport (periplasm) | H+ [periplasm] + L-Proline [periplasm] ⇌ H+ [cytosol] + L-Proline [cytosol] | several | - | - | -
PROGLYabcpp: L-Prolinylglycine (Pro-Gly) transport via ABC system (periplasm) | ATP [cytosol] + H2O [cytosol] + L-Prolinylglycine [periplasm] → ADP [cytosol] + H+ [cytosol] + Phosphate [cytosol] + L-Prolinylglycine [cytosol] | several | - | WP_089299720.1 and WP_089303404.1 and WP_089303405.1 and WP_089303406.1 and WP_089303407.1 | -
PROt4pp: Na+/Proline-L symporter (periplasm) | Sodium [periplasm] + L-Proline [periplasm] → Sodium [cytosol] + L-Proline [cytosol] | several | - | WP_089301543.1 | -
PYRt2rpp: Pyruvate reversible transport via proton symport (periplasm) | H+ [periplasm] + Pyruvate [periplasm] ⇌ H+ [cytosol] + Pyruvate [cytosol] | several | - | WP_089300402.1 | -
PYRt4pp: Pyruvate transport via sodium symport | Sodium [periplasm] + Pyruvate [periplasm] → Sodium [cytosol] + Pyruvate [cytosol] | several | - | WP_089300402.1 | -
SALCHS4abcpp: Salmochelin S4 transport via ABC system periplasm | ATP [cytosol] + H2O [cytosol] + Salmochelin-S4 [cytosol] → ADP [cytosol] + H+ [cytosol] + Phosphate [cytosol] + Salmochelin-S4 [periplasm] | several | - | WP_089299679.1 | -
SERt2rpp: L-serine reversible transport via proton symport (periplasm) | H+ [periplasm] + L-Serine [periplasm] ⇌ H+ [cytosol] + L-Serine [cytosol] | several | - | - | -
TARTRDtpp: D Tartrate facilitated transport periplasm | D-tartrate [periplasm] ⇌ D-tartrate [cytosol] | several | - | - | -
TAURabcpp: Taurine transport via ABC system (periplasm) | ATP [cytosol] + H2O [cytosol] + Taurine [periplasm] → ADP [cytosol] + H+ [cytosol] + Phosphate [cytosol] + Taurine [cytosol] | several | 3.6.3.36 | WP_089300972.1 and WP_089300973.1 and WP_089301833.1 | -
THRt2pp: L-threonine efflux transport via proton antiport (periplasm) | L-Threonine [cytosol] + H+ [periplasm] → H+ [cytosol] + L-Threonine [periplasm] | several | - | WP_089301348.1 | -
VALabcpp: L-valine transport via ABC system (periplasm) | ATP [cytosol] + H2O [cytosol] + L-Valine [periplasm] → ADP [cytosol] + H+ [cytosol] + Phosphate [cytosol] + L-Valine [cytosol] | several | - | WP_089299804.1 and WP_089301657.1 and WP_089301658.1 and WP_089301659.1 and WP_089301660.1 | -
VANKpp: Vanillateproton symport transport | H+ [periplasm] + Vanillate [periplasm] ⇌ H+ [cytosol] + Vanillate [cytosol] | several | - | - | -
ASO4rt2rpp: Arsenate reversible transport via symport (periplasm) | H+ [periplasm] + Arsenate [periplasm] ⇌ Arsenate [cytosol] + H+ [cytosol] | several | - | - | -
ASO4t4pp: Arsenate transporter via sodium antiport (periplasm) | Arsenate [cytosol] + Sodium [periplasm] → Sodium [cytosol] + Arsenate [periplasm] | several | - | WP_089300552.1 | -
CYSabcpp: L-cysteine uptake via ABC system (periplasm) | ATP [cytosol] + H2O [cytosol] + L-Cysteine [periplasm] → ADP [cytosol] + L-Cysteine [cytosol] + H+ [cytosol] + Phosphate [cytosol] | several | 3.6.3.21 | - | -
CYStpp: L-cysteine export via facilitated transport | L-Cysteine [cytosol] → L-Cysteine [periplasm] | several | - | WP_089303402.1 | -
LYSabcpp: L-lysine transport via ABC system (periplasm) | ATP [cytosol] + H2O [cytosol] + L-Lysine [periplasm] → ADP [cytosol] + H+ [cytosol] + L-Lysine [cytosol] + Phosphate [cytosol] | several | 3.6.3.21 | WP_089299636.1 and WP_089301525.1 | -
LYSt3pp: L-lysine transport out via proton antiport (cytoplasm to periplasm) | L-Lysine [cytosol] + H+ [periplasm] → H+ [cytosol] + L-Lysine [periplasm] | several | - | WP_089302532.1 | -